Cysteine biosynthesis in Pleomorphomonas SM30

Genome GCA_003966995.1 (Alphaproteobacteria); 7 of 8 orthologous groups present.

- CysN, Sulfate adenylyltransferase large subunit (COG2895; EC 2.7.7.4): OHA_1_01227 (BBE71645.1, 633 aa)
  sulfate + ATP + H(+) = adenosine 5'-phosphosulfate + diphosphate
- CysC, Adenylylsulfate kinase (COG0529; EC 2.7.1.25): OHA_1_01227 (BBE71645.1, 633 aa)
  adenosine 5'-phosphosulfate + ATP = 3'-phosphoadenylyl sulfate + ADP + H(+)
- CysH, Phosphoadenylyl sulfate (PAPS) reductase (COG0175; EC 1.8.4.8): OHA_1_01228 (BBE71646.1, 302 aa), OHA_1_03938 (BBE74308.1, 256 aa), OHA_3_00008 (BBE74920.1, 278 aa)
  [thioredoxin]-disulfide + sulfite + adenosine 3',5'-bisphosphate + 2 H(+) = [thioredoxin]-dithiol + 3'-phosphoadenylyl sulfate
- CysJ, Sulfite reductase alpha subunit (flavoprotein) (COG0369; EC 1.8.1.2): OHA_1_01376 (BBE71793.1, 736 aa)
  hydrogen sulfide + 3 NADP(+) + 3 H2O = sulfite + 3 NADPH + 4 H(+)
- CysI, Sulfite reductase beta subunit (hemoprotein) (COG0155; EC 1.8.1.2): OHA_1_03939 (BBE74309.1, 551 aa), OHA_1_04104 (BBE74473.1, 384 aa)
  hydrogen sulfide + 3 NADP(+) + 3 H2O = sulfite + 3 NADPH + 4 H(+)
- CysE, Serine acetyltransferase (COG1045; EC 2.3.1.30): OHA_1_00075 (BBE70511.1, 277 aa), OHA_1_01554 (BBE71968.1, 250 aa)
  L-serine + acetyl-CoA = O-acetyl-L-serine + CoA
- CysK, Cysteine synthase (COG0031; EC 2.5.1.47): OHA_1_00530 (BBE70961.1, 343 aa), OHA_1_02992 (BBE73381.1, 321 aa)
  O-acetyl-L-serine + hydrogen sulfide = L-cysteine + acetate
Not found in this genome: MET3 (COG2046)
